Organism: Haladaptatus litoreus. Proteins placed by automatic annotation (unreviewed entries).

Sub-pathway: L-threonine from L-aspartate
Step 1 of 5: aspartate kinase (EC 2.7.2.4). Genes: SAMN05421858_2916 (A0A1N7C2P1)
  L-aspartate + ATP = 4-phospho-L-aspartate + ADP [RHEA:23776]
Step 4 of 5: homoserine kinase (EC 2.7.1.39). Genes: thrB (SAMN05421858_2260, A0A1N7A0Q2)
  L-homoserine + ATP = O-phospho-L-homoserine + ADP + H(+) [RHEA:13985]
Step 5 of 5: threonine synthase (EC 4.2.3.1). Genes: SAMN05421858_2558 (A0A1N7BHD4), SAMN05421858_4262 (A0A1N7EI16)
  O-phospho-L-homoserine + H2O = L-threonine + phosphate [RHEA:10840]

Not placed at a step:
Other members. Genes: SAMN05421858_0300 (A0A1N6VC98)

Pathway: L-threonine biosynthesis (amino-acid biosynthesis) in Haladaptatus litoreus.
